beta-Lactam resistance - Saccharomonospora xinjiangensis
KEGG pathway sacc01501
Organism: Saccharomonospora xinjiangensis (Prokaryotes > Bacteria > Actinomycetota > Saccharomonospora)
The steps and any description are KEGG's general ones. This genome's genes are matched to them by orthology.
Class: Human Diseases > Drug resistance: antimicrobial

Interactions and regulation (reference wiring, genes placed by orthology)
Key: -> activation, -| inhibition, => induced expression, =| repressed expression, --- binding, -+- dissociation, ..> indirect effect, -/- lost interaction, ... state change.
ybbD/EYD13_00985 [nagZ] -| blaI2 (indirect effect)
blaI2 =| blaB
blaB -| beta-Lactam antibiotics
beta-Lactam antibiotics -| pbpB
beta-Lactam antibiotics -> htpX
htpX -| blaI2

Genes
EYD13_00985: Beta-hexosaminidase A precursor [K01207; EC 3.2.1.52]
ybbD (EYD13_19930): putative lipoprotein YbbD precursor [K01207; EC 3.2.1.52]
htpX (EYD13_20630): Protease HtpX [K02172]
blaI2 (EYD13_20635): Transcriptional regulator BlaI [K02171]
blaB (EYD13_15475): Beta-lactamase regulatory protein BlaB [K17836; EC 3.5.2.6]
pbpB (EYD13_13905): Penicillin-binding protein PbpB [K03587; EC 3.4.16.4]

Modules complete in this genome
beta-Lactam resistance, Bla system (M00627)
